(R)-pantothenate biosynthesis in Achromobacter animicus

Class: Cofactor biosynthesis. Proteins placed by automatic annotation (unreviewed entries).

Sub-pathway: (R)-pantoate from 3-methyl-2-oxobutanoate
Step 2 of 2: 2-dehydropantoate 2-reductase (EC 1.1.1.169). Genes: LMG26690_05007 (A0A6S7ASR1)
  (R)-pantoate + NADP(+) = 2-dehydropantoate + NADPH + H(+) [RHEA:16233]

Sub-pathway: beta-alanine from L-aspartate
Step 1 of 1: aspartate 1-decarboxylase (EC 4.1.1.11). Genes: panD (LMG26690_04455, A0A6S7BDG8)
  L-aspartate + H(+) = beta-alanine + CO2 [RHEA:19497]

Sub-pathway: (R)-pantothenate from (R)-pantoate and beta-alanine
Step 1 of 1: pantoate--beta-alanine ligase (AMP-forming) (EC 6.3.2.1). Genes: panC (LMG26690_05151, A0A6S7ALX3)
  (R)-pantoate + beta-alanine + ATP = (R)-pantothenate + AMP + diphosphate + H(+) [RHEA:10912]
